AGORA2 Campylobacter sputorum bv faecalis CCUG 20703: Tetrahydrobiopterin metabolism
Organism: Campylobacter sputorum bv faecalis CCUG 20703
3 reactions and 3 genes.

- 6,7-dihydrobiopterin + proton + Nicotinamide adenine dinucleotide - reduced → Nicotinamide adenine dinucleotide + 5,6,7,8-tetrahydrobiopterin in the cytosol. 6, 7-Dihydropteridine Reductase (EC 1.5.1.34), encoded by CSF_RS07915 or CSF_RS07225.
- GTP + Water → 7,8-dihydroneopterin 3-triphosphate(4-) + Formate + proton in the cytosol. GTP Cyclohydrolase I (EC 3.5.4.16), encoded by CSF_RS01580.
- 6,7-dihydrobiopterin + proton + Nicotinamide adenine dinucleotide phosphate - reduced → Nicotinamide adenine dinucleotide phosphate + 5,6,7,8-tetrahydrobiopterin in the cytosol. NADPH:6, 7-Dihydropteridine Oxidoreductase Ec:1.5.1.34, encoded by CSF_RS07225 or CSF_RS07915.